DTDP-L-rhamnose biosynthesis in Mesobacillus boroniphilus JCM 21738

Class: Carbohydrate biosynthesis. Proteins placed by automatic annotation (unreviewed entries).

Other members. Genes: JCM21738_3876 (W4RSW4)
